Organism: Solanum tuberosum
Source: MapMan bin assignment (Mercator4 v7, UniTato)

Genes assigned to this bin (1):
- Soltu.DM.03G002930

MapMan bin: 13 > 6 > 3 > 1
Identifier: 13.6.3.1
Parent bin: 13 > 6 > 3
